Organism: Rattus norvegicus (translated from human by orthology)

Regulation collected from pathway and interaction resources:
- A6J4J4 activates [this gene product] [PhosphoSite, SIGNOR, SPIKE, Sparser; PMID 32615088, 33898522, 17525332]
- A6IH00 activates [this gene product] [SIGNOR; PMID 35172162]
- Mapk1 activates [this gene product] [PhosphoSite, SIGNOR, iPTMnet; PMID 33217317]
- Mapk3 (Mitogen-activated protein kinase 3) activates [this gene product] [PhosphoSite, SIGNOR, iPTMnet; PMID 33217317]
- Signalling regulators without a cited paper, each activates [this gene product]: Dyrk2, Nek3, Wee1 [PhosphoNetworks, Wang]
- E2f4 induces transcription of [this gene product] [DoRothEA-A, HTRIdb, PAZAR, RegNetwork, TRED, DoRothEA confidence A; PMID 17531812]
- Binding partners, no direction known: Mettl14 [DIP, HINT, IntAct; PMID 24316715, 24394384, 27281194, 26496610, 27373337, 27627798, 29507755, 32159918, 33902106, 33961781, 34237194, 34431664, 37548590, 38470714]

Target: Mettl3
Identifier: F7FFC6